# Amino acid metabolism > degradation > gamma-aminobutyrate (GABA) > succinate formation > NAD-dependent succinic semialdehyde dehydrogenase

Organism: Cenchrus purpureus
Source: MapMan bin assignment (PLAZA 5.0)

Genes assigned to this bin (1):
- GWHGAORA015525

Identifier: 4.2.2.2.1
Parent bin: Amino acid metabolism > degradation > gamma-aminobutyrate (GABA) > succinate formation
